Lipoprotein biosynthesis (diacylglyceryl transfer) in Clostridium butyricum E4 str. BoNT E BL5262

Class: Protein modification. Proteins placed by automatic annotation (unreviewed entries).

Member: phosphatidylglycerol--prolipoprotein diacylglyceryl transferase (EC 2.5.1.145). Genes: lgt (CLP_1565, C4ILD1), lgt (CLP_4259, C4IMJ4)
  L-cysteinyl-[prolipoprotein] + a 1,2-diacyl-sn-glycero-3-phospho-(1'-sn-glycerol) = an S-1,2-diacyl-sn-glyceryl-L-cysteinyl-[prolipoprotein] + sn-glycerol 1-phosphate + H(+) [RHEA:56712]
